RNA biosynthesis > transcriptional regulation > transcriptional repression > transcriptional co-repressor (TPL/TPR)
Carica papaya, MapMan bin assignment (PLAZA 5.0)

Identifier: 15.5.51.1
Parent bin: RNA biosynthesis > transcriptional regulation > transcriptional repression

Genes assigned to this bin (3):
- Cpa.g.sc10.139
- Cpa.g.sc46.27
- Cpa.g.sc48.124
